Target: Samd14
Organism: Mus musculus (translated from human by orthology)
Evidence: text mining, prediction, high-throughput screens or automatic expansion of pathway diagrams; not curated as such by hand
Identifier: Q8K070
Protein name: Sterile alpha motif domain-containing protein 14

Text-mined or predicted regulation:
- Transcription factors without a cited paper, each regulates transcription of Samd14: Ctcf, E2f4, Esr1, Gata2, Hnf4a, Stat1, Tal1, Tfap2c [PAZAR, DoRothEA confidence D]; Egr1 [HOCOMOCO, PAZAR, DoRothEA confidence C]; Prdm14 [ReMap, DoRothEA confidence D]